Organism: Bacillus coahuilensis p1.1.43. Proteins placed by automatic annotation (unreviewed entries).

Member: beta-ketoacyl-[acyl-carrier-protein] synthase III (EC 2.3.1.180); branched-chain beta-ketoacyl-[acyl-carrier-protein] synthase (EC 2.3.1.300). Genes: fabH (Q75_04580, A0A147K9Y5)
  malonyl-[ACP] + acetyl-CoA + H(+) = 3-oxobutanoyl-[ACP] + CO2 + CoA [RHEA:12080]
  2-methylpropanoyl-CoA + malonyl-[ACP] + H(+) = 4-methyl-3-oxopentanoyl-[ACP] + CO2 + CoA [RHEA:42268]
  butanoyl-CoA + malonyl-[ACP] + H(+) = 3-oxohexanoyl-[ACP] + CO2 + CoA [RHEA:42248]
  3-methylbutanoyl-CoA + malonyl-[ACP] + H(+) = 5-methyl-3-oxohexanoyl-[ACP] + CO2 + CoA [RHEA:42272]
  hexanoyl-CoA + malonyl-[ACP] + H(+) = 3-oxooctanoyl-[ACP] + CO2 + CoA [RHEA:42256]
  propanoyl-CoA + malonyl-[ACP] + H(+) = 3-oxopentanoyl-[ACP] + CO2 + CoA [RHEA:42244]
  (2S)-2-methylbutanoyl-CoA + malonyl-[ACP] + H(+) = (4S)-4-methyl-3-oxohexanoyl-[ACP] + CO2 + CoA [RHEA:42276]
  heptanoyl-CoA + malonyl-[ACP] + H(+) = 3-oxononanoyl-[ACP] + CO2 + CoA [RHEA:42260]
  pentanoyl-CoA + malonyl-[ACP] + H(+) = 3-oxoheptanoyl-[ACP] + CO2 + CoA [RHEA:42252]
Member: 3-oxoacyl-[acyl-carrier-protein] reductase (EC 1.1.1.100). Genes: Q75_05990 (A0A147K9I8)
  a (3R)-hydroxyacyl-[ACP] + NADP(+) = a 3-oxoacyl-[ACP] + NADPH + H(+) [RHEA:17397]
Member: beta-ketoacyl-[acyl-carrier-protein] synthase I (EC 2.3.1.41); beta-ketoacyl-[acyl-carrier-protein] synthase II (EC 2.3.1.179). Genes: Q75_04585 (A0A147KA03)
  a fatty acyl-[ACP] + malonyl-[ACP] + H(+) = a 3-oxoacyl-[ACP] + holo-[ACP] + CO2 [RHEA:22836]
  (9Z)-hexadecenoyl-[ACP] + malonyl-[ACP] + H(+) = 3-oxo-(11Z)-octadecenoyl-[ACP] + holo-[ACP] + CO2 [RHEA:55040]
Other members. Genes: Q75_09590 (A0A147K7Y9), acpP (Q75_05995, A0A147K9N5)

Pathway: fatty acid biosynthesis (lipid metabolism) in Bacillus coahuilensis p1.1.43.
